ATP-dependent chromatin remodeling - Vitis vinifera (wine grape)
KEGG pathway vvi03082
Organism: Vitis vinifera (wine grape) (Eukaryotes > Plants > Eudicots > Grape family)
Projected from a reference pathway through KEGG orthologs, so not all of it need apply to this organism.
Class: Genetic Information Processing > Chromosome

Genes:
* 100244281: ISWI chromatin-remodeling complex ATPase CHR11 isoform X4 [K11654; EC 5.6.2.-]
* 100262207: DNA polymerase II subunit B4 isoform X2 [K02326; EC 2.7.7.7]
* 100244563: WD-40 repeat-containing protein MSI4 [K10752]
* 100247592: WD-40 repeat-containing protein MSI1 [K10752]
* 100264505: WD-40 repeat-containing protein MSI4 [K10752]
* 100265787: WD-40 repeat-containing protein MSI3 [K10752]
* 100258707: helicase protein MOM1 isoform X1 [K11643; EC 5.6.2.-]
* 100261114: CHD3-type chromatin-remodeling factor PICKLE [K11643; EC 5.6.2.-]
* 100240976: histone deacetylase 9 isoform X1 [K06067; EC 3.5.1.98]
* 100241833: histone deacetylase 19 [K06067; EC 3.5.1.98]
* 100244903: histone deacetylase 6 [K06067; EC 3.5.1.98]
* 100244967: histone deacetylase 19 [K06067; EC 3.5.1.98]
* 100248276: histone deacetylase 9 [K06067; EC 3.5.1.98]
* 100249945: ATP-dependent helicase BRM [K11647; EC 5.6.2.-]
* 100249448: chromatin structure-remodeling complex protein BSH [K11648]
* 100250960: SWI/SNF complex subunit SWI3A isoform X2 [K11649]
* 100253973: SWI/SNF complex subunit SWI3C isoform X1 [K11649]
* 100258194: SWI/SNF complex subunit SWI3B isoform X2 [K11649]
* 100855339: SWI/SNF complex subunit SWI3D [K11649]
* 100250968: SWI/SNF complex component SNF12 homolog [K11650]
* 100261825: SWI/SNF complex component SNF12 homolog [K11650]
* 100266467: actin-related protein 4 [K11340]
* 100244510: uncharacterized protein LOC100244510 [K22184]
* 100245230: uncharacterized protein LOC100245230 [K22184]
* 100267501: uncharacterized protein LOC100267501 [K22184]
* 104879511: uncharacterized protein LOC104879511 [K22184]
* 104879961: uncharacterized protein LOC104879961 isoform X1 [K22184]
* 100250397: chromatin-remodeling ATPase INO80 isoform X1 [K11665; EC 5.6.2.-]
* 100260691: protein EIN6 ENHANCER [K11667]
* 100250176: uncharacterized protein LOC100250176 [K11671]
* 104880044: uncharacterized protein LOC104880044 isoform X1 [K11671]
* 100251772: ubiquitin carboxyl-terminal hydrolase 2 [K05610; EC 3.4.19.12]
* 100262179: RuvB-like protein 1 [K04499; EC 5.6.2.4]
* 100852990: uncharacterized protein LOC100852990 [K11338; EC 5.6.2.3]
* 100258127: actin-related protein 5 isoform X1 [K11672]
* 100254451: actin-related protein 9 isoform X1 [K11673]
* 100248703: protein PHOTOPERIOD-INDEPENDENT EARLY FLOWERING 1 [K11661; EC 5.6.2.-]
* 100265771: SWR1-complex protein 4 [K11324]
* 100247042: transcription initiation factor TFIID subunit 14b [K11341]
* 100257470: transcription initiation factor TFIID subunit 14b isoform X1 [K11341]
* 100258083: SWR1 complex subunit 2 isoform X2 [K11664]
* 100241700: histone H2A [K11251]
* 100249276: probable histone H2A variant 3 [K11251]
* 100254490: histone H2AX [K11251]
* 100256203: histone H2A.1 [K11251]
* 100257319: histone H2AX [K11251]
* 100257565: histone H2A [K11251]
* 100257988: histone H2A variant 1 [K11251]
* 100259607: histone H2AX [K11251]
* 100261342: probable histone H2A.3 [K11251]
* 100265256: probable histone H2A variant 3 [K11251]
* 100265411: histone H2A [K11251]
* 100265822: probable histone H2A.2 [K11251]
* 100266534: uncharacterized protein LOC100266534 [K11251]
* 100854066: probable histone H2A.5 [K11251]
* 100247472: actin-related protein 6 [K11662]
* 100245318: SWR1 complex subunit 6 [K11663]
* 100255847: transcription-associated protein 1 [K08874]
* 100242251: protein MRG1 isoform X3 [K11339]
* 100266105: protein MRG1 isoform X4 [K11339]
* 100264813: uncharacterized protein LOC100264813 [K11322]
* 100259638: chromatin modification-related protein eaf6 isoform X1 [K11344]
* 100260000: uncharacterized protein LOC100260000 [K11344]
